isoprene biosynthesis II (engineered) in Saccharina japonica
Subsystem of sjapgem S.japonica carotenoid curated, a genome-scale metabolic model of Saccharina japonica. It holds 7 reactions and 14 genes.

reaction | equation | compartment | EC | gene rule | PMID
hydroxymethylglutaryl-CoA reductase | 2 NADP+ + CoA + (R)-mevalonate ⇌ 2 H+ + 2 NADPH + (S)-3-hydroxy-3-methylglutaryl-CoA | cytosol | - | (SJ18779) or (SJ18136) or (SJ05150) | -
hydroxymethyl glutaryl-CoA synthase | acetoacetyl-CoA + acetyl-CoA + H2O ⇌ H+ + CoA + (S)-3-hydroxy-3-methylglutaryl-CoA | cytosol | - | (SJ11593) or (SJ06617) | -
acetyl-CoA acetyltransferase | 2 acetyl-CoA ⇌ acetoacetyl-CoA + CoA | cytosol | - | (SJ14898) or (SJ09371) or (SJ21818) | -
mevalonate kinase | (R)-mevalonate + ATP ⇌ H+ + (R)-mevalonate 5-phosphate + ADP | cytosol | - | (SJ11576) or (SJ09599) | -
phosphomevalonate kinase | (R)-mevalonate 5-phosphate + ATP ⇌ (R)-mevalonate diphosphate + ADP | cytosol | - | SJ04742 | -
diphosphomevalonate decarboxylase | (R)-mevalonate diphosphate + ATP → isopentenyl diphosphate + CO2 + ADP + phosphate | cytosol | - | SJ05356 | -
isopentenyl diphosphate isomerase | isopentenyl diphosphate ⇌ dimethylallyl diphosphate | cytosol | - | (SJ13532) or (SJ15203) | -

Genes: SJ18779, SJ18136, SJ05150, SJ14898, SJ09371, SJ21818, SJ05356, SJ11593, SJ06617, SJ13532, SJ15203, SJ11576, SJ09599, SJ04742